Protein homeostasis > autophagy > phagophore expansion > membrane shuttling > ATG9-2-18 membrane-recruiting complex > component ATG9
Capsicum annuum, MapMan bin assignment (PLAZA 5.0)

Identifier: 19.3.3.5.1.1
Parent bin: Protein homeostasis > autophagy > phagophore expansion > membrane shuttling > ATG9-2-18 membrane-recruiting complex

Genes assigned to this bin (1):
- CAN.G194.11
